Pyruvate oxidation in Ruania alkalisoli RN3S43

Genome GCF_014960965.1 (Actinomycetota); 4 of 10 orthologous groups present.

- AcoB, Pyruvate/2-oxoglutarate/acetoin dehydrogenase complex, dehydrogenase (E1) component, beta subunit (COG0022; EC 1.2.4.1): IM660_RS18290 (WP_193497188.1, 337 aa)
  N(6)-[(R)-lipoyl]-L-lysyl-[protein] + pyruvate + H(+) = N(6)-[(R)-S(8)-acetyldihydrolipoyl]-L-lysyl-[protein] + CO2
- AceF, Pyruvate/2-oxoglutarate dehydrogenase complex, dihydrolipoamide acyltransferase (E2) component (COG0508; EC 2.3.1.12): IM660_RS10560 (WP_193495336.1, 597 aa), IM660_RS13480 (WP_281389248.1, 1277 aa), IM660_RS18285 (WP_193497187.1, 490 aa)
  N(6)-[(R)-dihydrolipoyl]-L-lysyl-[protein] + acetyl-CoA = N(6)-[(R)-S(8)-acetyldihydrolipoyl]-L-lysyl-[protein] + CoA
- AcoA, TPP-dependent pyruvate or acetoin dehydrogenase subunit alpha (COG1071; EC 1.2.4.1): IM660_RS18295 (WP_193497189.1, 381 aa)
  N(6)-[(R)-lipoyl]-L-lysyl-[protein] + pyruvate + H(+) = N(6)-[(R)-S(8)-acetyldihydrolipoyl]-L-lysyl-[protein] + CO2
- AceE, Pyruvate dehydrogenase complex, dehydrogenase (E1) component (COG2609; EC 1.2.4.1): IM660_RS10770 (WP_193495426.1, 915 aa)
  N(6)-[(R)-lipoyl]-L-lysyl-[protein] + pyruvate + H(+) = N(6)-[(R)-S(8)-acetyldihydrolipoyl]-L-lysyl-[protein] + CO2
Not found in this genome: PorA (COG0674), PorB (COG1013), PorG (COG1014), PorD (COG1144), PflD (COG1882), PDC1 (COG3961)
